pyruvate fermentation to isobutanol (engineered) in Candidatus Gallimonas merdigallinarum
Subsystem of Gallimonas_merdigallinarum_corn_gapFilled_adapted (ParkinsonLab/Chicken_microbiome), a genome-scale metabolic model of Candidatus Gallimonas merdigallinarum. It holds 12 reactions and 3 genes.

reaction | equation | compartment | EC | gene rule | PMID
Glycerol:NAD+ oxidoreductase | NAD + Glycerol <=> H+ + NADH + D-Glyceraldehyde | cytosol | 1.1.1.21, 1.1.1.139 | k141_935_1976_1185 | -
2,3-Dihydroxy-3-methylbutanoate:NADP+ oxidoreductase (isomerizing) | H+ + NADPH + ALCTT => NADP + 2,3-Dihydroxy-isovalerate | cytosol | 1.1.1.86, 1.1.1.89 | k141_239_666_1655 | -
2,3-Dihydroxy-3-methylbutanoate hydro-lyase | 2,3-Dihydroxy-isovalerate => H2O + 3-Methyl-2-oxobutanoate | cytosol | 4.2.1.9 | k141_649_1844_552 | -
(R)-2,3-Dihydroxy-3-methylbutanoate:NADP+ oxidoreductase (isomerizing) | NADP + 2,3-Dihydroxy-isovalerate <=> H+ + NADPH + 2-Oxo-3-hydroxyisovalerate | cytosol | 1.1.1.86, 1.1.1.89 | k141_239_666_1655 | -
(S)-2-Acetolactate methylmutase | (2S)-2-hydroxy-2-methyl-3-oxobutanoate <=> 2-Oxo-3-hydroxyisovalerate | cytosol | 1.1.1.86, 1.1.1.89 | k141_239_666_1655 | -
(S)-2-Aceto-2-hydroxybutanoate:NADP+ oxidoreductase (isomerizing) | 2-Aceto-2-hydroxybutanoate <=> (R)-3-Hydroxy-3-methyl-2-oxopentanoate | cytosol | 1.1.1.86, 1.1.1.89 | k141_239_666_1655 | -
(R)-2,3-Dihydroxy-3-methylpentanoate:NADP+ oxidoreductase (isomerizing) | NADP + 2,3-Dihydroxy-3-methylvalerate <=> H+ + NADPH + (R)-3-Hydroxy-3-methyl-2-oxopentanoate | cytosol | 1.1.1.86, 1.1.1.89 | k141_239_666_1655 | -
ketol-acid reductoisomerase (2-Acetolactate) | H+ + NADPH + 2-Aceto-2-hydroxybutanoate <=> NADP + 2,3-Dihydroxy-3-methylvalerate | cytosol | 1.1.1.86, 1.1.1.89 | k141_239_666_1655 | -
(R)-2,3-Dihydroxy-3-methylpentanoate hydro-lyase | 2,3-Dihydroxy-3-methylvalerate => H2O + 3MOP | cytosol | 4.2.1.9 | k141_649_1844_552 | -
dihydroxy-acid dehydratase (2,3-dihydroxy-3-methylpentanoate) | 2,3-Dihydroxy-3-methylvalerate => H2O + (R)-2-Oxo-3-methylpentanoate | cytosol | 4.2.1.9 | k141_649_1844_552 | -
(R)-2,3-Dihydroxy-3-methylbutanoate:NADP+ oxidoreductase (isomerizing) | NADP + (2R)-2,3-dihydroxy-3-methylbutanoate <=> H+ + NADPH + (2S)-2-hydroxy-2-methyl-3-oxobutanoate | cytosol | 1.1.1.86, 1.1.1.89 | k141_239_666_1655 | -
(R)-2,3-Dihydroxy-3-methylbutanoate hydro-lyase | (2R)-2,3-dihydroxy-3-methylbutanoate => H2O + 3-Methyl-2-oxobutanoate | cytosol | 4.2.1.9 | k141_649_1844_552 | -

Genes: k141_935_1976_1185, k141_649_1844_552, k141_239_666_1655